5-phospho-alpha-D-ribose 1-diphosphate biosynthesis in Helicobacter valdiviensis

Class: Metabolic intermediate biosynthesis. Proteins placed by automatic annotation (unreviewed entries).

Sub-pathway: 5-phospho-alpha-D-ribose 1-diphosphate from D-ribose 5-phosphate (route I)
Step 1 of 1: ribose-phosphate diphosphokinase (EC 2.7.6.1). Genes: prs (B6S12_05460, A0A2W6MY13)
  D-ribose 5-phosphate + ATP = 5-phospho-alpha-D-ribose 1-diphosphate + AMP + H(+) [RHEA:15609]
